Protoporphyrin-IX biosynthesis in Mucilaginibacter pallidiroseus

Class: Porphyrin-containing compound metabolism. Proteins placed by automatic annotation (unreviewed entries).

Sub-pathway: 5-aminolevulinate from L-glutamyl-tRNA(Glu)
Step 1 of 2: glutamyl-tRNA reductase (EC 1.2.1.70). Genes: hemA (FPZ43_14500, A0A563U4X7)
  (S)-4-amino-5-oxopentanoate + tRNA(Glu) + NADP(+) = L-glutamyl-tRNA(Glu) + NADPH + H(+) [RHEA:12344]
Step 2 of 2: glutamate-1-semialdehyde 2,1-aminomutase (EC 5.4.3.8). Genes: hemL (FPZ43_14485, A0A563U4V4)
  (S)-4-amino-5-oxopentanoate = 5-aminolevulinate [RHEA:14265]

Sub-pathway: coproporphyrinogen-III from 5-aminolevulinate
Step 1 of 4: porphobilinogen synthase (EC 4.2.1.24). Genes: hemB (FPZ43_14490, A0A563U4T6)
  2 5-aminolevulinate = porphobilinogen + 2 H2O + H(+) [RHEA:24064]
Step 4 of 4: uroporphyrinogen decarboxylase (EC 4.1.1.37). Genes: hemE (FPZ43_14465, A0A563U4W8)
  uroporphyrinogen III + 4 H(+) = coproporphyrinogen III + 4 CO2 [RHEA:19865]

Sub-pathway: protoporphyrin-IX from protoporphyrinogen-IX
Step 1 of 1. Genes: FPZ43_14460 (A0A563U4R9)
  protoporphyrinogen IX + 3 A = protoporphyrin IX + 3 AH2 [RHEA:62000]
